Riboflavin biosynthesis in Sulfitobacter sediminilitoris

Class: Cofactor biosynthesis. Proteins placed by automatic annotation (unreviewed entries).

Sub-pathway: 2-hydroxy-3-oxobutyl phosphate from D-ribulose 5-phosphate
Step 1 of 1: 3,4-dihydroxy-2-butanone-4-phosphate synthase (EC 4.1.99.12). Genes: ribB (GV827_20105, A0A6P0CI48)
  D-ribulose 5-phosphate = (2S)-2-hydroxy-3-oxobutyl phosphate + formate + H(+) [RHEA:18457]

Sub-pathway: 5-amino-6-(D-ribitylamino)uracil from GTP
Step 1 of 4: GTP cyclohydrolase II (EC 3.5.4.25). Genes: ribA (GV827_09810, A0A6P0C931)
  GTP + 4 H2O = 2,5-diamino-6-hydroxy-4-(5-phosphoribosylamino)-pyrimidine + formate + 2 phosphate + 3 H(+) [RHEA:23704]
Step 2 of 4: diaminohydroxyphosphoribosylaminopyrimidine deaminase (EC 3.5.4.26); 5-amino-6-(5-phosphoribosylamino)uracil reductase (EC 1.1.1.193). Genes: ribD (GV827_19970, A0A6P0CEP6)
  2,5-diamino-6-hydroxy-4-(5-phosphoribosylamino)-pyrimidine + H2O + H(+) = 5-amino-6-(5-phospho-D-ribosylamino)uracil + NH4(+) [RHEA:21868]
  5-amino-6-(5-phospho-D-ribitylamino)uracil + NADP(+) = 5-amino-6-(5-phospho-D-ribosylamino)uracil + NADPH + H(+) [RHEA:17845]

Sub-pathway: riboflavin from 2-hydroxy-3-oxobutyl phosphate and 5-amino-6-(D-ribitylamino)uracil
Step 1 of 2: 6,7-dimethyl-8-ribityllumazine synthase (EC 2.5.1.78). Genes: ribH (GV827_04650, A0A6P0C6F3), ribH (GV827_20110, A0A6P0CHW3)
  (2S)-2-hydroxy-3-oxobutyl phosphate + 5-amino-6-(D-ribitylamino)uracil = 6,7-dimethyl-8-(1-D-ribityl)lumazine + phosphate + 2 H2O + H(+) [RHEA:26152]
